Organism: Rosa chinensis

Inferred computationally, by protein orthology, from the curated rice pathway; names of forms and residue numbers follow that pathway's proteins.

Steps:

1. ribose-phosphate diphosphokinase
Reaction: ATP + R5P → AMP + PRPP
Takes place in: cytosol
Catalyst: ribose phosphate diphosphokinase, ribose phosphate diphosphokinase activity (EC 2.7.6.1)
Where:
  R5P = D-ribofuranose 5-phosphate(2-)
  PRPP = 5-O-phosphonato-alpha-D-ribofuranosyl diphosphate(5-)
  ribose phosphate diphosphokinase = any of LOC112200962, LOC112174601, LOC112189637

Members (3): LOC112174601, LOC112189637, LOC112200962

Name of the pathway: PRPP biosynthesis I
Plant Reactome R-RCH-1119278

Parent pathway: Nucleotide metabolism